superpathway of gibberellin GA12 biosynthesis

Organism: Oryza meridionalis
Source: OmeridionalisCyc enzyme list, placed on PMN pathways by enzyme name (computationally predicted pathway/genome database)

Identifier: PWY-5053
Pathway class: Gibberellin and Gibberellin Precursor Biosynthesis
Sub-pathways: GA12 biosynthesis; ent-kaurene biosynthesis I
Linked pathways: geranylgeranyl diphosphate -> geranylgeranyl diphosphate biosynthesis
Evidence in the reference record: computational

Summary (from the reference record of this pathway):
Note: The existence of this superpathway in poplar has been computationally predicted. A preliminary review by a curator indicates that the pathway might be relevant in poplar. Most importantly, GA12, which is derived from ent-kaurene, and many of its downstream products have been detected in Populus species [PMID 10888850, 11941469, 11867101, 19228336] and the steps of GA12 biosynthesis appear to be conserved among higher plants [PMID 16236158]. In addition, there is evidence for the transcription of a putative ent-copalyl diphosphate synthase in Populus tremula [PMID 16236158]. Nevertheless, the existence of this pathway in poplar has not been experimentally verified. For more information on the pathway please refer to the corresponding PlantCyc pathway linked to this page and please refer to the component subpathways linked to this pathway.

Steps:
[ent-kaurene biosynthesis I]
1. geranylgeranyl diphosphate => (-)-ent-copalyl diphosphate (EC 5.5.1.13; 5.5.1.13-RXN)
   enzyme: ent-copalyl diphosphate synthase, encoded by OMERI02G13150, OMERI02G20940
2. (-)-ent-copalyl diphosphate => diphosphate + ent-kaurene (EC 4.2.3.19; 4.2.3.19-RXN)
   enzyme: ent-kaurene synthase, encoded by OMERI02G20960, OMERI04G20590, OMERI04G20610
[GA12 biosynthesis]
3. H+ + ent-kaurene + dioxygen + NADPH => H2O + NADP+ + ent-kaurenol (EC 1.14.13.78; 1.14.13.78-RXN)
   enzyme: ent-kaur-16-ene oxidase, encoded by OMERI06G19270
4. ent-kaurenol + NADPH + H+ + dioxygen => ent-kaurenal + NADP+ + 2 H2O (EC 1.14.13.78; RXN-5242)
   enzyme: ent-kaurenol 19-dehydrogenase, encoded by OMERI06G19270
5. ent-kaurenal + NADPH + dioxygen => ent-kaur-16-en-19-oate + NADP+ + H2O (EC 1.14.13.78; RXN-7580)
   enzyme: ent-kaurenal 19-hydroxylase, encoded by OMERI06G19270
6. H+ + ent-kaur-16-en-19-oate + dioxygen + NADPH => ent-7α-hydroxykaur-16-en-19-oate + H2O + NADP+ (EC 1.14.13.79; 1.14.13.79-RXN)
   enzyme: ent-kaurenoate monooxygenase, encoded by OMERI06G00550
7. ent-7α-hydroxykaur-16-en-19-oate + NADPH + H+ + dioxygen => gibberellin A12-aldehyde + NADP+ + 2 H2O (EC 1.14.13.79; RXN1F-160)
   no enzyme is linked to this step in the database
8. gibberellin A12-aldehyde + NADPH + dioxygen => gibberellin A12 + NADP+ + H2O (EC 1.14.13.79; RXN1F-161)
   enzyme: GA12-aldehyde monooxygenase, encoded by OMERI06G00550

Genes (7): OMERI02G13150, OMERI02G20940, OMERI02G20960, OMERI04G20590, OMERI04G20610, OMERI06G19270, OMERI06G00550
